A KEGG organism pathway
Organism: Gordonia iterans (Prokaryotes > Bacteria > Actinomycetota > Gordonia)
The steps and any description are KEGG's general ones. This genome's genes are matched to them by orthology.

[Reactions]
- N-Acylsphingosine => Sphingosine. N-Acylsphingosine + H2O <=> Fatty acid + Sphingosine (R01494, EC 3.5.1.23). Catalysed by neutral ceramidase: C6V83_09345.
- Sphingosine 1-phosphate => Ethanolamine phosphate. Sphingosine 1-phosphate <=> Ethanolamine phosphate + Hexadecenal (R06516, EC 4.1.2.27). Catalysed by sphinganine-1-phosphate aldolase: C6V83_08190.
- Dihydroceramide => Sphinganine. Dihydroceramide + H2O <=> Fatty acid + Sphinganine (R06518, EC 3.5.1.23). Catalysed by neutral ceramidase: C6V83_09345.
- Sphinganine 1-phosphate => Ethanolamine phosphate. Sphinganine 1-phosphate <=> Ethanolamine phosphate + Hexadecanal (R02464, EC 4.1.2.27). Catalysed by sphinganine-1-phosphate aldolase: C6V83_08190.
- Phytoceramide => Phytosphingosine. Phytoceramide + H2O <=> Fatty acid + Phytosphingosine (R06528, EC 3.5.1.23). Catalysed by neutral ceramidase: C6V83_09345.

This pathway is Sphingolipid metabolism - Gordonia iterans.
KEGG pathway git00600
Class: Metabolism > Lipid metabolism
